Lysine biosynthesis - Providencia zhijiangensis
KEGG pathway pzj00300
Organism: Providencia zhijiangensis (Prokaryotes > Bacteria > Enterobacteria > Providencia)
Derived from the reference map by orthology, which does not show that the pathway is active here.
Only part of this genome's gene assignments is listed here.
Class: Metabolism > Amino acid metabolism

Lysine biosynthesis, succinyl-DAP pathway, aspartate => lysine (module M00016, complete in this genome)
Step 1: L-Aspartate => 4-Phospho-L-aspartate. ATP + L-Aspartate <=> ADP + 4-Phospho-L-aspartate (R00480, EC 2.7.2.4). Catalysed by aspartate kinase: lysC (QS795_001775); bifunctional aspartokinase / homoserine dehydrogenase 1: thrA (QS795_002820).
Step 2: 4-Phospho-L-aspartate => L-Aspartate 4-semialdehyde. L-Aspartate 4-semialdehyde + Orthophosphate + NADP+ <=> 4-Phospho-L-aspartate + NADPH + H+ (R02291, EC 1.2.1.11). Catalysed by aspartate-semialdehyde dehydrogenase: asd (QS795_000030).
Step 3: L-Aspartate 4-semialdehyde => (2S,4S)-4-Hydroxy-2,3,4,5-tetrahydrodipicolinate. L-Aspartate 4-semialdehyde + Pyruvate <=> (2S,4S)-4-Hydroxy-2,3,4,5-tetrahydrodipicolinate + H2O (R10147, EC 4.3.3.7). Catalysed by 4-hydroxy-tetrahydrodipicolinate synthase: dapA (QS795_007595), dapA (QS795_009585).
Step 4: (2S,4S)-4-Hydroxy-2,3,4,5-tetrahydrodipicolinate => 2,3,4,5-Tetrahydrodipicolinate. 2,3,4,5-Tetrahydrodipicolinate + NAD+ + H2O <=> (2S,4S)-4-Hydroxy-2,3,4,5-tetrahydrodipicolinate + NADH + H+ (R04198, EC 1.17.1.8). Catalysed by 4-hydroxy-tetrahydrodipicolinate reductase: dapB (QS795_002930). Alternatively: 2,3,4,5-Tetrahydrodipicolinate + NADP+ + H2O <=> (2S,4S)-4-Hydroxy-2,3,4,5-tetrahydrodipicolinate + NADPH + H+ (R04199, EC 1.17.1.8). Catalysed by 4-hydroxy-tetrahydrodipicolinate reductase: dapB.
Step 5: 2,3,4,5-Tetrahydrodipicolinate => N-Succinyl-2-L-amino-6-oxoheptanedioate. Succinyl-CoA + 2,3,4,5-Tetrahydrodipicolinate + H2O <=> CoA + N-Succinyl-2-L-amino-6-oxoheptanedioate (R04365, EC 2.3.1.117). Catalysed by 2,3,4,5-tetrahydropyridine-2,6-dicarboxylate N-succinyltransferase: dapD (QS795_013725).
Step 6: N-Succinyl-2-L-amino-6-oxoheptanedioate <=> N-Succinyl-LL-2,6-diaminoheptanedioate. Reaction R04475.
Step 7: N-Succinyl-LL-2,6-diaminoheptanedioate => LL-2,6-Diaminoheptanedioate. N-Succinyl-LL-2,6-diaminoheptanedioate + H2O <=> Succinate + LL-2,6-Diaminoheptanedioate (R02734, EC 3.5.1.18). Catalysed by succinyl-diaminopimelate desuccinylase: dapE (QS795_009515).
Step 8: LL-2,6-Diaminoheptanedioate <=> meso-2,6-Diaminoheptanedioate (R02735, EC 5.1.1.7). Catalysed by diaminopimelate epimerase: dapF (QS795_016250).
Step 9: meso-2,6-Diaminoheptanedioate => L-Lysine. meso-2,6-Diaminoheptanedioate <=> L-Lysine + CO2 (R00451, EC 4.1.1.20). Catalysed by diaminopimelate decarboxylase: lysA (QS795_003985).

Further reactions
- meso-2,6-Diaminoheptanedioate => UDP-N-acetylmuramoyl-L-alanyl-gamma-D-glutamyl-meso-2,6-diaminopimelate. ATP + UDP-N-acetylmuramoyl-L-alanyl-D-glutamate + meso-2,6-Diaminoheptanedioate <=> ADP + Orthophosphate + UDP-N-acetylmuramoyl-L-alanyl-gamma-D-glutamyl-meso-2,6-diaminopimelate (R02788, EC 6.3.2.13). Catalysed by UDP-N-acetylmuramoyl-L-alanyl-D-glutamate--2,6-diaminopimelate ligase: murE (QS795_012405).
- UDP-N-acetylmuramoyl-L-alanyl-gamma-D-glutamyl-meso-2,6-diaminopimelate => UDP-N-acetylmuramoyl-L-alanyl-D-glutamyl-6-carboxy-L-lysyl-D-alanyl-D-alanine. ATP + UDP-N-acetylmuramoyl-L-alanyl-gamma-D-glutamyl-meso-2,6-diaminopimelate + D-Alanyl-D-alanine <=> ADP + Orthophosphate + UDP-N-acetylmuramoyl-L-alanyl-D-glutamyl-6-carboxy-L-lysyl-D-alanyl-D-alanine (R04617, EC 6.3.2.10). Catalysed by UDP-N-acetylmuramoyl-tripeptide--D-alanyl-D-alanine ligase: murF (QS795_012400).
- L-Homoserine <=> L-Aspartate 4-semialdehyde. L-Homoserine + NAD+ <=> L-Aspartate 4-semialdehyde + NADH + H+ (R01773, EC 1.1.1.3). Catalysed by bifunctional aspartokinase / homoserine dehydrogenase 1: thrA.
- L-Homoserine <=> L-Aspartate 4-semialdehyde. L-Homoserine + NADP+ <=> L-Aspartate 4-semialdehyde + NADPH + H+ (R01775, EC 1.1.1.3). Catalysed by bifunctional aspartokinase / homoserine dehydrogenase 1: thrA.

Modules complete in this genome
- Lysine biosynthesis, DAP dehydrogenase pathway, aspartate => lysine (M00526)
- Lysine biosynthesis, succinyl-DAP pathway, aspartate => lysine (M00016)
